AGORA2 Ruminiclostridium thermocellum ATCC 27405: Pyrimidine synthesis
Organism: Ruminiclostridium thermocellum ATCC 27405
11 reactions and 16 genes.

1. Carbamoyl-Phosphate Synthase (Glutamine-Hydrolysing), EC 6.3.5.5
   2 ATP + L-glutamine + H2O + Bicarbonate -> 2 ADP + Carbamoyl phosphate + L-glutamate + 2 H+ + phosphate  (cytosol)
   Genes: (carB or carB) and (carA or CTHE_RS04910)
   Rhea 18636; KEGG R00575; MetaNetX MNXR96485

2. aspartate carbamoyltransferase, EC 2.1.3.2
   L-aspartate + Carbamoyl phosphate -> N-Carbamoyl-L-aspartate + H+ + phosphate  (cytosol)
   Genes: CTHE_RS04925
   Rhea 20016; KEGG R01397; MetaNetX MNXR96080

3. Dihydroorotase, EC 3.5.2.3
   (S)-dihydroorotate + H2O <-> N-Carbamoyl-L-aspartate + H+  (cytosol)
   Genes: CTHE_RS04920
   Rhea 24299; KEGG R01993; MetaNetX MNXR97428

4. CTP Synthase (Glutamine), EC 6.3.4.2
   ATP + L-glutamine + H2O + UTP -> ADP + CTP + L-glutamate + 2 H+ + phosphate  (cytosol)
   Genes: pyrG
   Rhea 26429; KEGG R00573; MetaNetX MNXR96945

5. dihydoorotic acid dehydrogenase (quinone8), EC 1.3.5.2
   (S)-dihydroorotate + Ubiquinone-8 -> Orotate + Ubiquinol-8  (cytosol)
   Genes: CTHE_RS04895 and CTHE_RS04900
   MetaNetX MNXR68704

6. dihydroorotic acid (menaquinone-8), EC 1.3.5.2
   (S)-dihydroorotate + Menaquinone 8 -> Menaquinol 8 + Orotate  (cytosol)
   Genes: CTHE_RS04900 and CTHE_RS04895
   MetaNetX MNXR26702

7. Orotidine-5-Phosphate Decarboxylase, EC 4.1.1.23
   H+ + Orotidine 5-phosphate -> CO2 + UMP  (cytosol)
   Genes: pyrF
   Rhea 11599; KEGG R00965; MetaNetX MNXR102190

8. Uridine Kinase (ATP:Uridine), EC 2.7.1.213, 2.7.1.48
   ATP + Uridine -> ADP + H+ + UMP  (cytosol)
   Genes: CTHE_RS01740
   KEGG R00964; MetaNetX MNXR105162

9. uridine kinase (GTP:Uridine), EC 2.7.1.48
   GTP + Uridine -> GDP + H+ + UMP  (cytosol)
   Genes: CTHE_RS01740
   KEGG R00968; MetaNetX MNXR105163

10. uridine kinase (ITP:Uridine), EC 2.7.1.48
   ITP(3-) + Uridine -> H+ + IDP(3-) + UMP  (cytosol)
   Genes: CTHE_RS01740
   KEGG R00970; MetaNetX MNXR105164

11. yUMP synthetase, EC 4.2.1.70
   alpha-D-Ribose 5-phosphate + uracil <-> H2O + Pseudouridine 5-phosphate  (cytosol)
   Genes: (truA and truB) or (CTHE_RS10180 and CTHE_RS03610 and unknown gene and CTHE_RS16515 and unknown gene and CTHE_RS04695)
   MetaNetX MNXR70083